Inositol phosphate metabolism - Corynebacterium yudongzhengii
KEGG pathway cyz00562
Organism: Corynebacterium yudongzhengii (Prokaryotes > Bacteria > Actinomycetota > Corynebacterium)
Projected from a reference pathway through KEGG orthologs, so not all of it need apply to this organism.
Only part of this genome's gene assignments is listed here.
Class: Metabolism > Carbohydrate metabolism

Reactions
  Glycerone phosphate => D-Glyceraldehyde 3-phosphate. D-Glyceraldehyde 3-phosphate <=> Glycerone phosphate (R01015, EC 5.3.1.1). Catalysed by triosephosphate isomerase (TIM): C3B44_05355.
